Tricarboxylic acid cycle in Paraburkholderia eburnea

Class: Carbohydrate metabolism. Proteins placed by automatic annotation (unreviewed entries).

Sub-pathway: isocitrate from oxaloacetate
Step 1 of 2: citrate synthase (unknown stereospecificity) (EC 2.3.3.16); citrate (Si)-synthase (EC 2.3.3.1). Genes: B0G62_102284 (A0A2S4MIV5), B0G62_102600 (A0A2S4MJS5)
  oxaloacetate + acetyl-CoA + H2O = citrate + CoA + H(+) [RHEA:16845]
Step 1 of 2: citrate synthase (unknown stereospecificity) (EC 2.3.3.16); citrate (Si)-synthase (EC 2.3.3.1); 2-methylcitrate synthase (EC 2.3.3.5). Genes: B0G62_11683 (A0A2S4LZZ5)
  oxaloacetate + acetyl-CoA + H2O = citrate + CoA + H(+) [RHEA:16845]
  propanoyl-CoA + oxaloacetate + H2O = (2S,3S)-2-methylcitrate + CoA + H(+) [RHEA:23780]
Step 2 of 2: aconitate hydratase (EC 4.2.1.3); 2-methylisocitrate dehydratase (EC 4.2.1.99). Genes: B0G62_104217 (A0A2S4MDT5), B0G62_102273 (A0A2S4MJ59)
  citrate = D-threo-isocitrate [RHEA:10336]
  (2S,3R)-3-hydroxybutane-1,2,3-tricarboxylate = 2-methyl-cis-aconitate + H2O [RHEA:17941]

Sub-pathway: succinate from succinyl-CoA (ligase route)
Step 1 of 1: succinate--CoA ligase (ADP-forming) (EC 6.2.1.5); succinate--CoA ligase (GDP-forming) (EC 6.2.1.4). Genes: sucC (B0G62_114111, A0A2S4M1C4), sucD (B0G62_114110, A0A2S4M1N0)
  succinate + ATP + CoA = succinyl-CoA + ADP + phosphate [RHEA:17661]
  GTP + succinate + CoA = succinyl-CoA + GDP + phosphate [RHEA:22120]

Sub-pathway: fumarate from succinate (eukaryal route)
Step 1 of 1: succinate dehydrogenase (EC 1.3.5.1). Genes: B0G62_102281 (A0A2S4MIU8)
  a quinone + succinate = fumarate + a quinol [RHEA:40523]

Sub-pathway: (S)-malate from fumarate
Step 1 of 1: fumarate hydratase (EC 4.2.1.2). Genes: fumC (B0G62_12830, A0A2S4LTZ0)
  (S)-malate = fumarate + H2O [RHEA:12460]

Not placed at a step:
Other members. Genes: B0G62_11741 (A0A2S4LZ13), B0G62_102280 (A0A2S4MIU4)
